Organism: Simiaoa sunii NSJ-8, genome GCF_014337175.1 (Clostridia); 3 of 12 orthologous groups of one pathway present.

- RibD2, 5-amino-6-(5-phosphoribosylamino)uracil reductase (COG1985; EC 1.1.1.193): H9Q77_RS12075 (WP_249325730.1, 104 aa)
- RibF1, FAD synthase (COG0196; EC 2.7.7.2): H9Q77_RS10920 (WP_118550418.1, 303 aa)
- RibL, FAD synthase (COG0615; EC 2.7.7.2): H9Q77_RS05015 (WP_249326704.1, 144 aa)
Not found in this genome: ribA (COG0807), gch3 (COG2429), ArfB (COG1402), RibD1 (COG0117), RibB (COG0108), RibE (COG0054), RibC (COG0307), RibCA (COG1731), RifK (COG1339)

Pathway or system: Riboflavin/FAD biosynthesis.
